Isoleucine, leucine, valine biosynthesis in Barnesiella viscericola DSM 18177 C46

Genome GCF_000512915.1 (Bacteroidota); 9 of 11 orthologous groups present.

- IlvB, Acetolactate synthase large subunit (COG0028; EC 2.2.1.6): BARVI_RS03365 (WP_025277871.1, 570 aa)
  2 pyruvate + H(+) = (2S)-2-acetolactate + CO2
- IlvH, Acetolactate synthase small subunit (COG0440; EC 2.2.1.6): BARVI_RS03370 (WP_025277872.1, 181 aa)
  2 pyruvate + H(+) = (2S)-2-acetolactate + CO2
- IlvC, Ketol-acid reductoisomerase (COG0059; EC 1.1.1.86): BARVI_RS03380 (WP_025277874.1, 348 aa)
  (1) (2R)-2,3-dihydroxy-3-methylbutanoate + NADP(+) = (2S)-2-acetolactate + NADPH + H(+). (2) (2R,3R)-2,3-dihydroxy-3-methylpentanoate + NADP(+) = (S)-2-ethyl-2-hydroxy-3-oxobutanoate + NADPH + H(+)
- IlvD, Dihydroxyacid dehydratase (COG0129; EC 4.2.1.9): BARVI_RS03360 (WP_025277870.1, 608 aa)
  (2R)-2,3-dihydroxy-3-methylbutanoate = 3-methyl-2-oxobutanoate + H2O
- LeuA, Isopropylmalate synthase (COG0119; EC 2.3.3.13): BARVI_RS00515 (WP_038534208.1, 512 aa), BARVI_RS00530 (WP_025277339.1, 498 aa)
  3-methyl-2-oxobutanoate + acetyl-CoA + H2O = (2S)-2-isopropylmalate + CoA + H(+)
- LeuC, 3-isopropylmalate dehydratase large subunit (COG0065; EC 4.2.1.33): BARVI_RS00525 (WP_025277338.1, 464 aa)
  (2R,3S)-3-isopropylmalate = (2S)-2-isopropylmalate
- LeuD, 3-isopropylmalate dehydratase small subunit (COG0066; EC 4.2.1.33): BARVI_RS00520 (WP_025277337.1, 196 aa)
  (2R,3S)-3-isopropylmalate = (2S)-2-isopropylmalate
- IlvE, Branched-chain amino acid aminotransferase (COG0115; EC 2.6.1.42): BARVI_RS08525 (WP_025278828.1, 339 aa)
  L-leucine + 2-oxoglutarate = 4-methyl-2-oxopentanoate + L-glutamate
- AspB, Alanine aminotransferase (COG0436; EC 2.6.1.2): BARVI_RS00785 (WP_025277387.1, 411 aa), BARVI_RS01230 (WP_025277472.1, 402 aa), BARVI_RS05720 (WP_025278319.1, 397 aa), BARVI_RS12515 (WP_025279524.1, 395 aa)
  L-alanine + 2-oxoglutarate = pyruvate + L-glutamate
Not found in this genome: IlvA (COG1171), TyrB (COG1448)
